AGORA2 Gardnerella vaginalis JCP7672: Urea cycle
Organism: Gardnerella vaginalis JCP7672
4 reactions.
Reactions are grouped by the subsystem they have in other AGORA2 strains.

1. Arginase (ARGN), EC 3.5.3.1
   L-arginine + Water -> Ornithine + Urea  (cytoplasm)

2. Ornithine Decarboxylase (ORNDC), EC 4.1.1.17
   proton + Ornithine -> Carbon dioxide + Putrescine  (cytoplasm)

3. Spermidine Synthase (SPMS), EC 2.5.1.16
   S-Adenosylmethioninamine + Putrescine -> 5-Methylthioadenosine + proton + Spermidine  (cytoplasm)

4. L-Glutamate 5-Semialdehyde Dehydratase (Spontaneous) (G5SADs)
   L-Glutamate 5-semialdehyde -> 1-Pyrroline-5-carboxylate + Water + proton  (cytoplasm)